Organism: Arabidopsis thaliana
Source: MapMan bin assignment (PLAZA 5.0)

Genes assigned to this bin (2):
- PEPKR2 (phosphoenolpyruvate carboxylase-related kinase 2)
- PEPKR1 (phosphoenolpyruvate carboxylase-related kinase 1)

MapMan bin: Protein modification > phosphorylation > CAMK protein kinase superfamily > protein kinase (PEPRK)
Identifier: 18.4.5.6
Parent bin: Protein modification > phosphorylation > CAMK protein kinase superfamily
